ECM-receptor interaction - Homalodisca vitripennis (glassy-winged sharpshooter)
KEGG pathway hvi04512
Organism: Homalodisca vitripennis (glassy-winged sharpshooter) (Eukaryotes > Animals > Insects > other Insecta)
Derived from the reference map by orthology, which does not show that the pathway is active here.
Class: Environmental Information Processing > Signaling molecules and interaction

Interactions and regulation (reference wiring, genes placed by orthology)
Col4a1 group (Col4a1, vkg, 124370957 [COL1A], 124369970 [COL2A], 124371466 [COL2A], 124356703 [COL4A], 124354367 [COL9A], 124370958 [COL9A]) activates 124355112 [ITGB1] group (124355112 [ITGB1], 124366177 [ITGB1], 124366332 [ITGB1], 124366868 [ITGB1]).
LanB2 group (LanB2, LanB1, wb, LanA) activates 124355112 [ITGB1] group.
Col4a1 group activates 124355112 [ITGB1] group.
LanB2 group activates 124355112 [ITGB1] group.
LanB2 group activates 124355112 [ITGB1] group.
Tsp activates 124355112 [ITGB1] group.
Col4a1 group activates 124355112 [ITGB1] group.
Col4a1 group activates 124355112 [ITGB1] group.
LanB2 group activates 124355112 [ITGB1] group.
LanB2 group activates 124361516 [SV2] group (124361516 [SV2], 124361720 [SV2], 124365956 [SV2], 124366444 [SV2], 124368507 [SV2], 124368995 [SV2]).
Col4a1 group activates 124355112 [ITGB1] group.
Col4a1 group activates 124355112 [ITGB1] group.
LanB2 group activates 124355112 [ITGB1] group.
LanB2 group activates Dg.
124361818 [AGRN]/124362396 [AGRN] activates Dg.
LanB2 group activates 124355112 [ITGB1] group.

Genes
124370957: LOW QUALITY PROTEIN: collagen alpha-1(I) chain-like [K06236]
124369970: collagen alpha-1(I) chain-like [K19719]
124371466: LOW QUALITY PROTEIN: fibril-forming collagen alpha chain-like [K19719]
124356703: collagen alpha-2(IV) chain-like [K06237]
Col4a1 (124364182): collagen alpha-1(IV) chain [K06237]
vkg (124364183): collagen alpha-5(IV) chain [K06237]
124354367: collagen alpha-2(IX) chain-like isoform X1 [K08131]
124370958: collagen alpha-1(II) chain-like [K08131]
wb (124364643): laminin subunit alpha-1 isoform X1 [K05637]
LanA (124359818): laminin subunit alpha [K06240]
LanB1 (124369105): laminin subunit beta-1 isoform X1 [K05636]
LanB2 (124357511): laminin subunit gamma-1 isoform X1 [K05635]
Tsp (124354834): cartilage oligomeric matrix protein [K04659]
124361818: LOW QUALITY PROTEIN: agrin-like [K06254]
124362396: agrin-like [K06254]
124355112: integrin beta-PS-like [K05719]
124366177: LOW QUALITY PROTEIN: integrin beta-PS-like [K05719]
124366332: LOW QUALITY PROTEIN: integrin beta-PS-like [K05719]
124366868: LOW QUALITY PROTEIN: integrin beta-PS-like [K05719]
124361516: synaptic vesicle glycoprotein 2B-like [K06258]
124361720: synaptic vesicle glycoprotein 2B-like [K06258]
124365956: synaptic vesicle glycoprotein 2B-like [K06258]
124366444: synaptic vesicle glycoprotein 2B-like isoform X1 [K06258]
124368507: synaptic vesicle glycoprotein 2C-like [K06258]
124368995: synaptic vesicle glycoprotein 2C-like [K06258]
Dg (124355385): LOW QUALITY PROTEIN: dystroglycan 1 [K06265]
